Organism: Butyricimonas faecihominis. Proteins placed by automatic annotation (unreviewed entries).

Sub-pathway: UDP from UMP (UMPK route)
Step 1 of 1: UMP kinase (EC 2.7.4.22). Genes: pyrH (GGR14_001770, A0A7W6HWD4)
  UMP + ATP = UDP + ADP [RHEA:24400]

Sub-pathway: CTP from UDP
Step 2 of 2: CTP synthase (glutamine hydrolyzing) (EC 6.3.4.2). Genes: pyrG (GGR14_001262, A0A7W6MY59)
  UTP + L-glutamine + ATP + H2O = CTP + L-glutamate + ADP + phosphate + 2 H(+) [RHEA:26426]
  L-glutamine + H2O = L-glutamate + NH4(+) [RHEA:15889]
  UTP + NH4(+) + ATP = CTP + ADP + phosphate + 2 H(+) [RHEA:16597]

Pathway: CTP biosynthesis via de novo pathway (pyrimidine metabolism) in Butyricimonas faecihominis.
